# Phenylalanine, tyrosine and tryptophan biosynthesis - Annamia dubia NIES-4383
KEGG pathway adq00400
Organism: Annamia dubia NIES-4383
Genes are placed on KEGG's reference pathway by orthology. The organism may not use every step.
Only part of this genome's gene assignments is listed here.
Class: Metabolism > Amino acid metabolism

Reactions:
* 2-Dehydro-3-deoxy-D-arabino-heptonate 7-phosphate => 3-Dehydroquinate. 2-Dehydro-3-deoxy-D-arabino-heptonate 7-phosphate <=> 3-Dehydroquinate + Orthophosphate (R03083, EC 4.2.3.4). Catalysed by 3-dehydroquinate synthase: aroB (Anndu_14570).
* Phenylpyruvate <=> L-Phenylalanine. L-Phenylalanine + 2-Oxoglutarate <=> Phenylpyruvate + L-Glutamate (R00694, EC 2.6.1.9). Catalysed by histidinol-phosphate aminotransferase: hisC (Anndu_00960).
* 3-(4-Hydroxyphenyl)pyruvate <=> L-Tyrosine. L-Tyrosine + 2-Oxoglutarate <=> 3-(4-Hydroxyphenyl)pyruvate + L-Glutamate (R00734, EC 2.6.1.9). Catalysed by histidinol-phosphate aminotransferase: hisC.
